Pathway: Base excision repair - Methanothermus sociabilis JCM 10723
KEGG pathway msoc03410
Organism: Methanothermus sociabilis JCM 10723 (Prokaryotes > Archaea > Methanobacteriota > Methanobacteriales)
Genes are placed on KEGG's reference pathway by orthology. The organism may not use every step.
Only part of this genome's gene assignments is listed here.
Class: Genetic Information Processing > Replication and repair

Genes
* fen (JCM10723_06710): flap endonuclease-1 [K04799; EC 3.1.-.-]
* pcn (JCM10723_07240): proliferating cell nuclear antigen [K04802]
